Protein homeostasis > protein quality control > cytosolic  Hsp70 chaperone system > co-chaperone (Hsp40)
Asparagus officinalis, MapMan bin assignment (PLAZA 5.0)

Identifier: 19.1.5.2
Parent bin: Protein homeostasis > protein quality control > cytosolic  Hsp70 chaperone system

Genes assigned to this bin (12):
- evm.TU.AsparagusV1_07.466.V1.1
- evm.TU.AsparagusV1_06.746.V1.1
- evm.TU.AsparagusV1_05.2746.V1.1
- evm.TU.AsparagusV1_09.253.V1.1
- evm.TU.AsparagusV1_01.375.V1.1
- evm.TU.AsparagusV1_05.1735.V1.1
- evm.TU.AsparagusV1_07.3376.V1.1
- evm.TU.AsparagusV1_04.3281.V1.1
- evm.TU.AsparagusV1_06.1850.V1.1
- evm.TU.AsparagusV1_08.636.V1.1
- evm.TU.AsparagusV1_08.123.V1.1
- evm.TU.AsparagusV1_05.1633.V1.1
